Molybdopterin biosynthesis in Polynucleobacter aenigmaticus

Class: Cofactor biosynthesis. Proteins placed by automatic annotation (unreviewed entries).

Member: molybdopterin synthase (EC 2.8.1.12). Genes: CBI30_04555 (A0A254QAM5)
  2 [molybdopterin-synthase sulfur-carrier protein]-C-terminal-Gly-aminoethanethioate + cyclic pyranopterin phosphate + H2O = molybdopterin + 2 [molybdopterin-synthase sulfur-carrier protein]-C-terminal Gly-Gly + 2 H(+) [RHEA:26333]
Member: molybdopterin adenylyltransferase (EC 2.7.7.75). Genes: CBI30_04340 (A0A254PZU0)
  molybdopterin + ATP + H(+) = adenylyl-molybdopterin + diphosphate [RHEA:31331]
Member: molybdopterin molybdotransferase (EC 2.10.1.1). Genes: CBI30_10340 (A0A254PRU5)
  adenylyl-molybdopterin + molybdate = Mo-molybdopterin + AMP + H(+) [RHEA:35047]
Member: GTP 3',8-cyclase (EC 4.1.99.22). Genes: moaA (CBI30_10350, A0A254Q1H9)
  GTP + AH2 + S-adenosyl-L-methionine = (8S)-3',8-cyclo-7,8-dihydroguanosine 5'-triphosphate + 5'-deoxyadenosine + L-methionine + A + H(+) [RHEA:49576]
Member: cyclic pyranopterin monophosphate synthase (EC 4.6.1.17). Genes: moaC (CBI30_09550, A0A254PSY5)
  (8S)-3',8-cyclo-7,8-dihydroguanosine 5'-triphosphate = cyclic pyranopterin phosphate + diphosphate [RHEA:49580]
Other members. Genes: CBI30_09605 (A0A254PXY2)
